A KEGG organism pathway
Organism: Pseudoalteromonas distincta (Prokaryotes > Bacteria > other Gammaproteobacteria > Pseudoalteromonas)
Genes are placed on KEGG's reference pathway by orthology. The organism may not use every step.

[Genes]
  rppH (FFU37_02885): RNA pyrophosphohydrolase [K08311; EC 3.6.1.-]
  FFU37_05280: ribonuclease E [K08300; EC 3.1.26.12]
  rhlB (FFU37_14765): ATP-dependent RNA helicase RhlB [K03732; EC 5.6.2.7]
  FFU37_02875: phosphopyruvate hydratase [K01689; EC 4.2.1.11]
  pnp (FFU37_10105): polyribonucleotide nucleotidyltransferase [K00962; EC 2.7.7.8]
  FFU37_02420: DEAD/DEAH box helicase [K11927; EC 5.6.2.7]
  FFU37_04450: DEAD/DEAH box helicase [K11927; EC 5.6.2.7]
  FFU37_15290: DEAD/DEAH box helicase [K11927; EC 5.6.2.7]
  FFU37_20020: DEAD/DEAH box helicase [K11927; EC 5.6.2.7]
  FFU37_01880: ribonuclease R [K12573; EC 3.1.13.1]
  FFU37_10205: DEAD/DEAH box helicase [K05592; EC 5.6.2.7]
  recQ (FFU37_12830): DNA helicase RecQ [K03654; EC 5.6.2.4]
  FFU37_17945: RecQ family ATP-dependent DNA helicase [K03654; EC 5.6.2.4]
  rho (FFU37_14775): transcription termination factor Rho [K03628]
  dnaK (FFU37_19740): molecular chaperone DnaK [K04043]
  groL (FFU37_16530): chaperonin GroEL [K04077; EC 5.6.1.7]
  hfq (FFU37_13960): RNA chaperone Hfq [K03666]
  pcnB (FFU37_11985): polynucleotide adenylyltransferase PcnB [K00970; EC 2.7.7.19]

Name of this pathway: RNA degradation - Pseudoalteromonas distincta
KEGG pathway pdv03018
Class: Genetic Information Processing > Folding, sorting and degradation
